MapMan bin: RNA processing > pre-RNA splicing > spliceosome-associated non-snRNP MOS4-associated complex (MAC) > associated components > component Prp17
Species: Lotus japonicus
Database: MapMan bin assignment (MapMan store resource 543)
Identifier: 16.1.3.2.11
Parent bin: RNA processing > pre-RNA splicing > spliceosome-associated non-snRNP MOS4-associated complex (MAC) > associated components

Genes assigned to this bin (1):
- lotjagi5g1v0161000
